Organism: Sisymbrium irio
Source: PlantRegMap
Method: promoter scan with the factor's binding motif, no further support

Genes with the motif in their promoter (646):
676787710, 676749908, 676728368, 676754510, 676707742, 676785588, 676763934, 676740074, 676757064, 676701752, 676711278, 676727158, 676731384, 676733116, 676716482, 676771270, 676777514, 676762150, 676792088, 676789230, 676703430, 676733986, 676733082, 676730358, 676733032,
676737580, 676716954, 676787802, 676709154, 676792282, 676790224, 676744028, 676720600, 676727270, 676749316, 676715444, 676750558, 676766078, 676751642, 676724984, 676757674, 676705212, 676777624, 676706370, 676775674, 676718224, 676709864, 676698832, 676756916, 676767932,
676718518, 676787540, 676744040, 676717730, 676728890, 676706912, 676752328, 676712206, 676712164, 676724054, 676753908, 676696016, 676700974, 676787810, 676769758, 676713738, 676772868, 676742460, 676779522, 676782908, 676700110, 676773262, 676756140, 676725428, 676740722,
676720308, 676742020, 676759332, 676777814, 676699754, 676768594, 676745708, 676730048, 676765154, 676763580, 676710844, 676739276, 676758090, 676718682, 676753418, 676725340, 676711780, 676724202, 676757366, 676748630, 676739808, 676792744, 676706546, 676709822, 676778096,
676760158, 676729600, 676763644, 676764030, 676707762, 676718578, 676747240, 676703220, 676747140, 676747030, 676784412, 676703632, 676756444, 676775402, 676721826, 676752000, 676738458, 676710836, 676720114, 676723478, 676703800, 676741546, 676699694, 676715254, 676720354,
676723650, 676776396, 676794528, 676733408, 676717010, 676744024, 676743256, 676730818, 676737062, 676725042, 676718762, 676775704, 676720030, 676731800, 676777142, 676720378, 676708946, 676772728, 676772604, 676754478, 676699298, 676788142, 676782682, 676720358, 676749346,
676711428, 676751464, 676734822, 676726374, 676733988, 676788944, 676746596, 676701766, 676764490, 676711748, 676714970, 676772558, 676738138, 676788278, 676721356, 676742864, 676702962, 676744454, 676783076, 676735824, 676744802, 676721110, 676743942, 676708152, 676726042,
676791156, 676749610, 676755026, 676781138, 676764252, 676782074, 676701494, 676733828, 676706174, 676787260, 676705766, 676783586, 676738278, 676791750, 676793040, 676754830, 676729548, 676776868, 676706722, 676698446, 676708408, 676705726, 676734566, 676794698, 676745460,
676721982, 676728388, 676776420, 676705868, 676770580, 676710186, 676754068, 676711418, 676774914, 676704500, 676738688, 676792406, 676771844, 676699948, 676761108, 676722904, 676714860, 676781966, 676773560, 676720306, 676698000, 676769148, 676739832, 676724200, 676747652,
676761282, 676714838, 676774760, 676793428, 676719962, 676733360, 676751150, 676707160, 676771536, 676773800, 676794904, 676702788, 676719300, 676725426, 676771834, 676781510, 676777904, 676757954, 676787950, 676758788, 676752878, 676738220, 676778548, 676761730, 676748834,
676770252, 676788466, 676792842, 676767168, 676755192, 676758790, 676787998, 676726998, 676773390, 676789062, 676727156, 676698356, 676711746, 676731264, 676784158, 676736360, 676734152, 676751644, 676777684, 676713286, 676715104, 676713788, 676747476, 676737544, 676716398,
676697696, 676746988, 676775422, 676714498, 676727268, 676720130, 676759824, 676787924, 676765900, 676727628, 676771982, 676741972, 676773204, 676745738, 676765298, 676746908, 676789004, 676736948, 676728250, 676747820, 676745448, 676735816, 676756094, 676705450, 676764244,
676761532, 676734858, 676710136, 676725684, 676736442, 676748856, 676767694, 676739632, 676786940, 676718660, 676793028, 676766084, 676715206, 676714966, 676771986, 676757054, 676727318, 676705348, 676720918, 676709718, 676743078, 676726098, 676728254, 676774990, 676733576,
676760126, 676716476, 676703296, 676704520, 676769764, 676742776, 676765574, 676783684, 676791880, 676753386, 676756156, 676696396, 676761262, 676716396, 676728776, 676774240, 676703774, 676791948, 676766596, 676743414, 676764116, 676782648, 676770020, 676713614, 676791236,
676781838, 676769024, 676717394, 676704214, 676721374, 676714852, 676712394, 676739126, 676728338, 676787706, 676767128, 676732510, 676726666, 676788168, 676785244, 676784592, 676717820, 676725178, 676711312, 676775840, 676726124, 676696046, 676769328, 676725358, 676715544,
676705004, 676729026, 676763994, 676729758, 676755244, 676794814, 676778308, 676788578, 676779560, 676749354, 676777880, 676711664, 676737962, 676784884, 676699930, 676753330, 676764862, 676743258, 676742426, 676711430, 676793602, 676701020, 676789808, 676759810, 676793042,
676769756, 676740308, 676792736, 676711792, 676776216, 676708154, 676717304, 676783672, 676768122, 676778154, 676702048, 676790698, 676740764, 676707418, 676769580, 676792784, 676722352, 676725192, 676698560, 676721510, 676701864, 676718610, 676728252, 676781638, 676701666,
676787764, 676753224, 676792210, 676702852, 676712432, 676717712, 676779426, 676752416, 676744486, 676746618, 676747922, 676716750, 676761268, 676758760, 676735216, 676790288, 676712378, 676756484, 676755170, 676766826, 676781236, 676711896, 676746040, 676723676, 676725762,
676742612, 676783312, 676770366, 676758758, 676789536, 676746766, 676699326, 676704422, 676746778, 676716352, 676720216, 676773260, 676775888, 676736610, 676711250, 676717520, 676776776, 676743160, 676788798, 676714658, 676711254, 676740608, 676742804, 676747180, 676790152,
676745900, 676735848, 676714840, 676739062, 676773404, 676787644, 676756476, 676786598, 676747924, 676754312, 676705324, 676772976, 676748576, 676705844, 676789040, 676784682, 676787450, 676748536, 676726682, 676713616, 676739976, 676745406, 676778828, 676774776, 676705556,
676788574, 676766618, 676700558, 676709532, 676765152, 676717404, 676786898, 676751620, 676698140, 676766906, 676707172, 676720630, 676761338, 676784170, 676695488, 676713740, 676699598, 676760538, 676774926, 676793604, 676784684, 676781230, 676745664, 676705588, 676715438,
676726660, 676723628, 676731436, 676729768, 676744062, 676700842, 676734716, 676717746, 676792048, 676778818, 676781636, 676758966, 676764032, 676715986, 676773918, 676759168, 676783436, 676743794, 676744550, 676712376, 676780194, 676733448, 676758674, 676757292, 676748836,
676699760, 676709520, 676788386, 676751478, 676778200, 676777568, 676739582, 676725404, 676773300, 676742676, 676706984, 676783692, 676763600, 676735846, 676789740, 676754744, 676760766, 676703398, 676785574, 676724310, 676790826, 676780190, 676770254, 676773558, 676793734,
676766616, 676778238, 676776456, 676763700, 676712328, 676740072, 676715434, 676725530, 676727298, 676743518, 676756390, 676766418, 676763654, 676721862, 676783218, 676704490, 676741254, 676788844, 676765916, 676786900, 676719894, 676709266, 676714200, 676713530, 676745082,
676790936, 676774552, 676757368, 676751622, 676781188, 676775288, 676794518, 676764806, 676698050, 676717600, 676702266, 676744208, 676729132, 676704802, 676766360, 676726616, 676732710, 676783654, 676780500, 676699510, 676773802, 676738686, 676770630, 676785246, 676761172,
676772276, 676703810, 676718092, 676725680, 676762522, 676721852, 676750828, 676702394, 676769180, 676747138, 676698468, 676794760, 676764804, 676756590, 676759264, 676700174, 676716142, 676744888, 676726126, 676760208, 676765914

Regulon: 676788158 targets
